IMP biosynthesis via de novo pathway in Stappia sediminis

Class: Purine metabolism. Proteins placed by automatic annotation (unreviewed entries).

Sub-pathway: IMP from 5-formamido-1-(5-phospho-D-ribosyl)imidazole-4-carboxamide
Step 1 of 1: IMP cyclohydrolase (EC 3.5.4.10); phosphoribosylaminoimidazolecarboxamide formyltransferase (EC 2.1.2.3). Genes: purH (GR183_09545, A0A7X3LU40)
  IMP + H2O = 5-formamido-1-(5-phospho-D-ribosyl)imidazole-4-carboxamide [RHEA:18445]
  (6R)-10-formyltetrahydrofolate + 5-amino-1-(5-phospho-beta-D-ribosyl)imidazole-4-carboxamide = 5-formamido-1-(5-phospho-D-ribosyl)imidazole-4-carboxamide + (6S)-5,6,7,8-tetrahydrofolate [RHEA:22192]

Sub-pathway: N(1)-(5-phospho-D-ribosyl)glycinamide from 5-phospho-alpha-D-ribose 1-diphosphate
Step 1 of 2: amidophosphoribosyltransferase (EC 2.4.2.14). Genes: purF (GR183_05970, A0A7X3LST0)
  5-phospho-beta-D-ribosylamine + L-glutamate + diphosphate = 5-phospho-alpha-D-ribose 1-diphosphate + L-glutamine + H2O [RHEA:14905]
Step 2 of 2: phosphoribosylamine--glycine ligase (EC 6.3.4.13). Genes: purD (GR183_14565, A0A7X3S8U8)
  5-phospho-beta-D-ribosylamine + glycine + ATP = N(1)-(5-phospho-beta-D-ribosyl)glycinamide + ADP + phosphate + H(+) [RHEA:17453]

Sub-pathway: N(2)-formyl-N(1)-(5-phospho-D-ribosyl)glycinamide from N(1)-(5-phospho-D-ribosyl)glycinamide (10-formyl THF route)
Step 1 of 1: phosphoribosylglycinamide formyltransferase 1 (EC 2.1.2.2). Genes: purN (GR183_06210, A0A7X3LSV8)
  N(1)-(5-phospho-beta-D-ribosyl)glycinamide + (6R)-10-formyltetrahydrofolate = N(2)-formyl-N(1)-(5-phospho-beta-D-ribosyl)glycinamide + (6S)-5,6,7,8-tetrahydrofolate + H(+) [RHEA:15053]

Sub-pathway: 5-amino-1-(5-phospho-D-ribosyl)imidazole from N(2)-formyl-N(1)-(5-phospho-D-ribosyl)glycinamide
Step 1 of 2: phosphoribosylformylglycinamidine synthase (EC 6.3.5.3). Genes: purL (GR183_02475, A0A7X3LRI0), purS (GR183_02520, A0A7X3S687)
  N(2)-formyl-N(1)-(5-phospho-beta-D-ribosyl)glycinamide + L-glutamine + ATP + H2O = 2-formamido-N(1)-(5-O-phospho-beta-D-ribosyl)acetamidine + L-glutamate + ADP + phosphate + H(+) [RHEA:17129]
Step 1 of 2: phosphoribosylformylglycinamidine synthase (EC 6.3.5.3); glutaminase (EC 3.5.1.2). Genes: purQ (GR183_02510, A0A7X3S699)
  N(2)-formyl-N(1)-(5-phospho-beta-D-ribosyl)glycinamide + L-glutamine + ATP + H2O = 2-formamido-N(1)-(5-O-phospho-beta-D-ribosyl)acetamidine + L-glutamate + ADP + phosphate + H(+) [RHEA:17129]
  L-glutamine + H2O = L-glutamate + NH4(+) [RHEA:15889]
Step 2 of 2: phosphoribosylformylglycinamidine cyclo-ligase (EC 6.3.3.1). Genes: purM (GR183_06215, A0A7X3LSW7)
  2-formamido-N(1)-(5-O-phospho-beta-D-ribosyl)acetamidine + ATP = 5-amino-1-(5-phospho-beta-D-ribosyl)imidazole + ADP + phosphate + H(+) [RHEA:23032]

Sub-pathway: 5-amino-1-(5-phospho-D-ribosyl)imidazole-4-carboxylate from 5-amino-1-(5-phospho-D-ribosyl)imidazole (N5-CAIR route)
Step 1 of 2: 5-(carboxyamino)imidazole ribonucleotide synthase (EC 6.3.4.18). Genes: purK (GR183_10580, A0A7X3LUH0)
  5-amino-1-(5-phospho-beta-D-ribosyl)imidazole + hydrogencarbonate + ATP = 5-carboxyamino-1-(5-phospho-D-ribosyl)imidazole + ADP + phosphate + 2 H(+) [RHEA:19317]
Step 2 of 2: 5-(carboxyamino)imidazole ribonucleotide mutase (EC 5.4.99.18). Genes: purE (GR183_10585, A0A7X3LUH1)
  5-carboxyamino-1-(5-phospho-D-ribosyl)imidazole + H(+) = 5-amino-1-(5-phospho-D-ribosyl)imidazole-4-carboxylate [RHEA:13193]

Sub-pathway: 5-amino-1-(5-phospho-D-ribosyl)imidazole-4-carboxamide from 5-amino-1-(5-phospho-D-ribosyl)imidazole-4-carboxylate
Step 1 of 2: phosphoribosylaminoimidazolesuccinocarboxamide synthase (EC 6.3.2.6). Genes: purC (GR183_02525, A0A7X3LRI8)
  5-amino-1-(5-phospho-D-ribosyl)imidazole-4-carboxylate + L-aspartate + ATP = (2S)-2-[5-amino-1-(5-phospho-beta-D-ribosyl)imidazole-4-carboxamido]succinate + ADP + phosphate + 2 H(+) [RHEA:22628]
Step 2 of 2: adenylosuccinate lyase (EC 4.3.2.2). Genes: GR183_02575 (A0A7X3S695)
  N(6)-(1,2-dicarboxyethyl)-AMP = fumarate + AMP [RHEA:16853]
  (2S)-2-[5-amino-1-(5-phospho-beta-D-ribosyl)imidazole-4-carboxamido]succinate = 5-amino-1-(5-phospho-beta-D-ribosyl)imidazole-4-carboxamide + fumarate [RHEA:23920]
